Organism: Kaustia mangrovi. Proteins placed by automatic annotation (unreviewed entries).

Sub-pathway: 1-deoxy-D-xylulose 5-phosphate from D-glyceraldehyde 3-phosphate and pyruvate
Step 1 of 1: 1-deoxy-D-xylulose-5-phosphate synthase (EC 2.2.1.7). Genes: dxs (HW532_17970, A0A7S8C6P9)
  D-glyceraldehyde 3-phosphate + pyruvate + H(+) = 1-deoxy-D-xylulose 5-phosphate + CO2 [RHEA:12605]

Pathway: 1-deoxy-D-xylulose 5-phosphate biosynthesis (metabolic intermediate biosynthesis) in Kaustia mangrovi.
